L-arginine biosynthesis in Planococcus maritimus

Class: Amino-acid biosynthesis. Proteins placed by automatic annotation (unreviewed entries).

Sub-pathway: carbamoyl phosphate from bicarbonate
Step 1 of 1: carbamoyl-phosphate synthase (glutamine-hydrolyzing) (EC 6.3.5.5). Genes: carA (H1Q58_10260, A0A7D7MDS1), carA (H1Q58_00310, A0A7D7MGW8)
  hydrogencarbonate + L-glutamine + 2 ATP + H2O = carbamoyl phosphate + L-glutamate + 2 ADP + phosphate + 2 H(+) [RHEA:18633]
  L-glutamine + H2O = L-glutamate + NH4(+) [RHEA:15889]
Step 1 of 1: carbamoyl-phosphate synthase (glutamine-hydrolyzing) (EC 6.3.5.5); carbamoyl-phosphate synthase (ammonia) (EC 6.3.4.16). Genes: carB (H1Q58_10255, A0A7D7RD95)
  hydrogencarbonate + L-glutamine + 2 ATP + H2O = carbamoyl phosphate + L-glutamate + 2 ADP + phosphate + 2 H(+) [RHEA:18633]
  hydrogencarbonate + NH4(+) + 2 ATP = carbamoyl phosphate + 2 ADP + phosphate + 2 H(+) [RHEA:18029]

Sub-pathway: L-arginine from L-ornithine and carbamoyl phosphate
Step 2 of 3: argininosuccinate synthase (EC 6.3.4.5). Genes: argG (H1Q58_08445, A0A7D7M8E5)
  L-citrulline + L-aspartate + ATP = 2-(N(omega)-L-arginino)succinate + AMP + diphosphate + H(+) [RHEA:10932]
Step 3 of 3: argininosuccinate lyase (EC 4.3.2.1). Genes: argH (H1Q58_08450, A0A7D7R7X0)
  2-(N(omega)-L-arginino)succinate = fumarate + L-arginine [RHEA:24020]

Not placed at a step:
Other members. Genes: argR (H1Q58_07740, A0A150W4P6)
